# DNA replication - Mucisphaera calidilacus
KEGG pathway mcad03030
Organism: Mucisphaera calidilacus (Prokaryotes > Bacteria > Planctomycetota > Mucisphaera)
Genes are placed on KEGG's reference pathway by orthology. The organism may not use every step.
Class: Genetic Information Processing > Replication and repair

[Genes]
- dnaE (Pan265_01790): DNA polymerase III subunit alpha [K02337; EC 2.7.7.7]
- dnaX_2 (Pan265_16920): DNA polymerase III subunit tau [K02343; EC 2.7.7.7]
- dnaX_1 (Pan265_01930): DNA polymerase III subunit tau [K02341; EC 2.7.7.7]
- Pan265_16000: DNA polymerase III subunit delta [K02340; EC 2.7.7.7]
- dnaN (Pan265_01270): DNA polymerase III subunit beta [K02338; EC 2.7.7.7]
- dnaC (Pan265_22140): Replicative DNA helicase [K02314; EC 5.6.2.3]
- dnaG (Pan265_20810): DNA primase [K02316; EC 2.7.7.101]
- ssb (Pan265_20020): Single-stranded DNA-binding protein [K03111]
- rnhA (Pan265_17470): 14.7 kDa ribonuclease H-like protein [K22316; EC 3.1.26.4, 3.1.3.73]
- polA (Pan265_19110): DNA polymerase I [K02335; EC 2.7.7.7]
- ligA (Pan265_10530): DNA ligase [K01972; EC 6.5.1.2]
